Organism: Gelidibacter gilvus. Proteins placed by automatic annotation (unreviewed entries).

Sub-pathway: protoheme from protoporphyrin-IX
Step 1 of 1: protoporphyrin ferrochelatase (EC 4.98.1.1); coproporphyrin ferrochelatase (EC 4.99.1.9). Genes: hemH (ESZ48_00790, A0A4V1LNC3)
  heme b + 2 H(+) = protoporphyrin IX + Fe(2+) [RHEA:22584]
  Fe-coproporphyrin III + 2 H(+) = coproporphyrin III + Fe(2+) [RHEA:49572]

Pathway: protoheme biosynthesis (porphyrin-containing compound metabolism) in Gelidibacter gilvus.
